(R)-pantothenate biosynthesis in Allorhodopirellula heiligendammensis

Class: Cofactor biosynthesis. Proteins placed by automatic annotation (unreviewed entries).

Sub-pathway: (R)-pantoate from 3-methyl-2-oxobutanoate
Step 1 of 2: 3-methyl-2-oxobutanoate hydroxymethyltransferase (EC 2.1.2.11). Genes: panB (Poly21_53420, A0A5C6BFE9)
  (6R)-5,10-methylene-5,6,7,8-tetrahydrofolate + 3-methyl-2-oxobutanoate + H2O = 2-dehydropantoate + (6S)-5,6,7,8-tetrahydrofolate [RHEA:11824]
Step 2 of 2: 2-dehydropantoate 2-reductase (EC 1.1.1.169). Genes: Poly21_22830 (A0A5C6BUH0)
  (R)-pantoate + NADP(+) = 2-dehydropantoate + NADPH + H(+) [RHEA:16233]

Sub-pathway: beta-alanine from L-aspartate
Step 1 of 1: aspartate 1-decarboxylase (EC 4.1.1.11). Genes: panD (Poly21_47860, A0A5C6BG06)
  L-aspartate + H(+) = beta-alanine + CO2 [RHEA:19497]

Sub-pathway: (R)-pantothenate from (R)-pantoate and beta-alanine
Step 1 of 1: pantoate--beta-alanine ligase (AMP-forming) (EC 6.3.2.1). Genes: panC (Poly21_45890, A0A5C6BEX8)
  (R)-pantoate + beta-alanine + ATP = (R)-pantothenate + AMP + diphosphate + H(+) [RHEA:10912]
